Pathway: Pentose phosphate pathway - Paracidovorax avenae
KEGG pathway aaa00030
Organism: Paracidovorax avenae (Prokaryotes > Bacteria > Betaproteobacteria > Paracidovorax)
Derived from the reference map by orthology, which does not show that the pathway is active here.
Class: Metabolism > Carbohydrate metabolism

The pentose phosphate pathway is a process of glucose turnover that produces NADPH as reducing equivalents and pentoses as essential parts of nucleotides. There are two different phases in the pathway. One is irreversible oxidative phase in which glucose-6P is converted to ribulose-5P by oxidative decarboxylation, and NADPH is generated. The other is reversible non-oxidative phase in which phosphorylated sugars are interconverted to generate xylulose-5P, ribulose-5P, and ribose-5P. Phosphoribosyl pyrophosphate (PRPP) formed from ribose-5P is an activated compound used in the biosynthesis of histidine and purine/pyrimidine nucleotides. This pathway map also shows the Entner-Doudoroff pathway where 6-P-gluconate is dehydrated and then cleaved into pyruvate and glyceraldehyde-3P.

Pentose phosphate pathway, non-oxidative phase, fructose-6P => ribose-5P (module M00007, complete in this genome)
(1) D-Fructose 6-phosphate + D-Glyceraldehyde 3-phosphate <=> D-Erythrose 4-phosphate + D-Xylulose 5-phosphate (R01067, EC 2.2.1.1). Catalysed by transketolase: Acav_4515.
(2) D-Erythrose 4-phosphate + D-Fructose 6-phosphate <=> Sedoheptulose 7-phosphate + D-Glyceraldehyde 3-phosphate. Sedoheptulose 7-phosphate + D-Glyceraldehyde 3-phosphate <=> D-Erythrose 4-phosphate + D-Fructose 6-phosphate (R08575, EC 2.2.1.2). Catalysed by transaldolase: Acav_0900, Acav_0909.
(3) Sedoheptulose 7-phosphate + D-Glyceraldehyde 3-phosphate <=> D-Ribose 5-phosphate + D-Xylulose 5-phosphate (R01641, EC 2.2.1.1). Catalysed by transketolase: Acav_4515.
(4) D-Xylulose 5-phosphate <=> D-Ribulose 5-phosphate. D-Ribulose 5-phosphate <=> D-Xylulose 5-phosphate (R01529, EC 5.1.3.1). Catalysed by ribulose-phosphate 3-epimerase: Acav_0504.
(5) D-Ribulose 5-phosphate <=> D-Ribose 5-phosphate. D-Ribose 5-phosphate <=> D-Ribulose 5-phosphate (R01056, EC 5.3.1.6). Catalysed by ribose 5-phosphate isomerase A: Acav_2760.

Pentose phosphate pathway (Pentose phosphate cycle) (module M00004, partly present)
(1) beta-D-Glucose 6-phosphate => D-Glucono-1,5-lactone 6-phosphate. beta-D-Glucose 6-phosphate + NADP+ <=> D-Glucono-1,5-lactone 6-phosphate + NADPH + H+ (R02736, EC 1.1.1.363, 1.1.1.49). Catalysed by glucose-6-phosphate 1-dehydrogenase: Acav_0899. Alternatively: beta-D-Glucose 6-phosphate + NAD+ <=> D-Glucono-1,5-lactone 6-phosphate + NADH + H+ (R10907, EC 1.1.1.363). Catalysed by glucose-6-phosphate 1-dehydrogenase: Acav_0899.
(2) D-Glucono-1,5-lactone 6-phosphate => 6-Phospho-D-gluconate. Reaction R02035. No gene is listed for this step.
(3) 6-Phospho-D-gluconate => D-Ribulose 5-phosphate. Reaction R01528 or R10221. No gene is listed for this step.
(4) D-Ribulose 5-phosphate <=> D-Xylulose 5-phosphate. Reaction R01529 (Acav_0504), as in step 4 of module M00007.
(5) From the product of step 3: D-Ribulose 5-phosphate <=> D-Ribose 5-phosphate. Reaction R01056 (Acav_2760), as in step 5 of module M00007.
(6) D-Ribose 5-phosphate + D-Xylulose 5-phosphate <=> Sedoheptulose 7-phosphate + D-Glyceraldehyde 3-phosphate. Reaction R01641 (Acav_4515), as in step 3 of module M00007.
(7) Sedoheptulose 7-phosphate + D-Glyceraldehyde 3-phosphate <=> D-Erythrose 4-phosphate + D-Fructose 6-phosphate. Reaction R08575 (Acav_0900, Acav_0909), as in step 2 of module M00007.
(8) D-Erythrose 4-phosphate + D-Xylulose 5-phosphate <=> D-Fructose 6-phosphate + D-Glyceraldehyde 3-phosphate. Reaction R01067 (Acav_4515), as in step 1 of module M00007.
(9) D-Fructose 6-phosphate <=> alpha-D-Glucose 6-phosphate. alpha-D-Glucose 6-phosphate <=> D-Fructose 6-phosphate (R13199, EC 5.3.1.9). Catalysed by glucose-6-phosphate isomerase: Acav_0901.
(10) alpha-D-Glucose 6-phosphate <=> beta-D-Glucose 6-phosphate (R02739, EC 5.3.1.9). Catalysed by glucose-6-phosphate isomerase: Acav_0901.

Entner-Doudoroff pathway, glucose-6P => glyceraldehyde-3P + pyruvate (module M00008, partly present)
(1) beta-D-Glucose 6-phosphate => D-Glucono-1,5-lactone 6-phosphate. Reaction R02736 (Acav_0899), as in step 1 of module M00004.
(2) D-Glucono-1,5-lactone 6-phosphate => 6-Phospho-D-gluconate. Reaction R02035. No gene is listed for this step.
(3) 6-Phospho-D-gluconate => 2-Dehydro-3-deoxy-6-phospho-D-gluconate. 6-Phospho-D-gluconate <=> 2-Dehydro-3-deoxy-6-phospho-D-gluconate + H2O (R02036, EC 4.2.1.12). Catalysed by phosphogluconate dehydratase: Acav_2467.
(4) 2-Dehydro-3-deoxy-6-phospho-D-gluconate <=> D-Glyceraldehyde 3-phosphate + Pyruvate (R05605, EC 4.1.2.14). Catalysed by 2-dehydro-3-deoxyphosphogluconate aldolase / (4S)-4-hydroxy-2-oxoglutarate aldolase: Acav_2468.

Further reactions
D-Fructose 1,6-bisphosphate <=> D-Glyceraldehyde 3-phosphate. D-Fructose 1,6-bisphosphate <=> Glycerone phosphate + D-Glyceraldehyde 3-phosphate (R01068, EC 4.1.2.13). Catalysed by fructose-bisphosphate aldolase, class II: Acav_4496.
D-Ribose 5-phosphate <=> 5-Phospho-alpha-D-ribose 1-diphosphate. ATP + D-Ribose 5-phosphate <=> AMP + 5-Phospho-alpha-D-ribose 1-diphosphate (R01049, EC 2.7.6.1). Catalysed by ribose-phosphate pyrophosphokinase: Acav_3525.
2-Dehydro-3-deoxy-D-gluconate => 2-Dehydro-3-deoxy-6-phospho-D-gluconate. ATP + 2-Dehydro-3-deoxy-D-gluconate <=> ADP + 2-Dehydro-3-deoxy-6-phospho-D-gluconate (R01541, EC 2.7.1.45). Catalysed by 2-dehydro-3-deoxygluconokinase: Acav_1653.
D-Fructose 1,6-bisphosphate => D-Fructose 6-phosphate. D-Fructose 1,6-bisphosphate + H2O <=> D-Fructose 6-phosphate + Orthophosphate (R00762, EC 3.1.3.11). Catalysed by fructose-1,6-bisphosphatase I: Acav_1781.
alpha-D-Glucose 6-phosphate <=> beta-D-Fructose 6-phosphate (R02740, EC 5.3.1.9). Catalysed by glucose-6-phosphate isomerase: Acav_0901.
D-Gluconic acid => 6-Phospho-D-gluconate. ATP + D-Gluconic acid <=> ADP + 6-Phospho-D-gluconate (R01737, EC 2.7.1.12). Catalysed by gluconokinase: Acav_2463.
D-Gluconic acid <=> 2-Keto-D-gluconic acid. D-Gluconic acid + NADP+ <=> 2-Keto-D-gluconic acid + NADPH + H+ (R01739, EC 1.1.1.215). Catalysed by glyoxylate/hydroxypyruvate/2-ketogluconate reductase: Acav_1950.
D-Glycerate => 2-Phospho-D-glycerate. D-Glycerate + ATP <=> 2-Phospho-D-glycerate + ADP (R08572, EC 2.7.1.165). Catalysed by glycerate 2-kinase: Acav_1110.
D-Glucono-1,5-lactone => D-Gluconic acid. D-Glucono-1,5-lactone + H2O <=> D-Gluconic acid (R01519, EC 3.1.1.17). Catalysed by gluconolactonase: Acav_4662, Acav_2152, Acav_1615, Acav_2607.
D-Ribose <=> D-Ribose 5-phosphate. ATP + D-Ribose <=> ADP + D-Ribose 5-phosphate (R01051, EC 2.7.1.15). Catalysed by ribokinase: Acav_4071.
beta-D-Glucose <=> D-Glucono-1,5-lactone. beta-D-Glucose + NAD+ <=> D-Glucono-1,5-lactone + NADH + H+ (R01520, EC 1.1.1.47). Catalysed by glucose 1-dehydrogenase: Acav_1071.
beta-D-Glucose <=> D-Glucono-1,5-lactone. beta-D-Glucose + NADP+ <=> D-Glucono-1,5-lactone + NADPH + H+ (R01521, EC 1.1.1.47). Catalysed by glucose 1-dehydrogenase: Acav_1071.
Deoxyribose <=> 2-Deoxy-D-ribose 5-phosphate. 2-Deoxy-D-ribose 5-phosphate + ADP <=> Deoxyribose + ATP (R02750, EC 2.7.1.15). Catalysed by ribokinase: Acav_4071.
D-Glucose => D-Glucono-1,5-lactone. D-Glucose + Ubiquinone <=> D-Glucono-1,5-lactone + Ubiquinol (R06620, EC 1.1.5.2). Catalysed by quinoprotein glucose dehydrogenase: Acav_0472.

Compounds on the reference map, across all species
Pyruvate; D-Glucose; D-Fructose 6-phosphate; D-Ribose 5-phosphate; D-Glyceraldehyde 3-phosphate; 5-Phospho-alpha-D-ribose 1-diphosphate; D-Ribose; 3-Phospho-D-glycerate; D-Glucono-1,5-lactone; D-Ribulose 5-phosphate; 2-Dehydro-3-deoxy-D-gluconate; beta-D-Glucose; D-Xylulose 5-phosphate; D-Gluconic acid; D-Glycerate; D-Erythrose 4-phosphate; 6-Phospho-D-gluconate; D-Fructose 1,6-bisphosphate; D-Glyceraldehyde; alpha-D-Ribose 1-phosphate; 2-Phospho-D-glycerate; alpha-D-Glucose 6-phosphate; 2-Deoxy-D-ribose 1-phosphate; 2-Deoxy-D-ribose 5-phosphate; D-Ribose 1,5-bisphosphate; beta-D-Glucose 6-phosphate; D-Ribulose 1,5-bisphosphate; 6-Phospho-2-dehydro-D-gluconate; D-Glucono-1,5-lactone 6-phosphate; Deoxyribose; Sedoheptulose; 2-Amino-2-deoxy-D-gluconate; 2-Dehydro-3-deoxy-6-phospho-D-gluconate; Sedoheptulose 7-phosphate; D-arabino-Hex-3-ulose 6-phosphate; 2-Keto-D-gluconic acid; D-Glucosaminate-6-phosphate

Modules complete in this genome
PRPP biosynthesis, ribose-5P => PRPP (M00005)
Pentose phosphate pathway, non-oxidative phase, fructose-6P => ribose-5P (M00007)

Related pathways
Glycolysis / Gluconeogenesis; Pentose and glucuronate interconversions; Galactose metabolism; Purine metabolism; Pyrimidine metabolism; Histidine metabolism; Glyoxylate and dicarboxylate metabolism; Vitamin B6 metabolism
